Valine degradation

Organism: Citrus clementina
Source: Plant Reactome R-CCL-1119479; GO: L-valine catabolic process (GO:0006574)

Inferred computationally, by protein orthology, from the curated rice pathway; names of forms and residue numbers follow that pathway's proteins.

Parent pathway: Amino acid catabolism

Steps in order:

Step 1: Conversion of L-Val to KIV
Inputs: 2OG + L-Val
Outputs: KIV + L-Glu
Location: mitochondrial matrix
Catalyst: Homologues of Branched-chain amino acid aminotransferase, branched-chain-amino-acid:2-oxoglutarate transaminase activity (EC 2.6.1.42)
Where:
  2OG = 2-oxoglutarate(2-)
  L-Val = L-valine zwitterion
  KIV = 3-methyl-2-oxobutanoate
  L-Glu = L-glutamate(1-)
  Homologues of Branched-chain amino acid aminotransferase = any of LOC18034050, LOC18035105, LOC18040648, LOC18034431, LOC18041601, LOC18034587
Next: step 2

Step 2: Conversion of KIV to ISB-CoA
Inputs: CoA-SH + KIV + NAD+
Outputs: CO2 + ISB-CoA + NADH
Location: mitochondrial matrix
Catalyst: 2-oxoisovalerate dehydrogenase, obsolete branched-chain alpha-keto acid dehydrogenase activity (EC 1.2.1.25)
Where:
  CoA-SH = coenzyme A(4-)
  ISB-CoA = isobutyryl-CoA(4-)
  2-oxoisovalerate dehydrogenase = complex of Homologues of 2-oxoisovalerate dehydrogenase alpha subunit, LOC18050489
  Homologues of 2-oxoisovalerate dehydrogenase alpha subunit = any of LOC18041621, LOC18041156
Next: step 3

Step 3: Conversion of ISB-CoA to MACR-CoA
Inputs: FAD + ISB-CoA
Outputs: FADH2 + MACR-CoA
Location: mitochondrial matrix
Catalyst: LOC18035254, 3-methylbutanoyl-CoA dehydrogenase activity (EC 1.3.8.4)
Where:
  MACR-CoA = methacrylyl-CoA(4-)
Next: step 4

Step 4: Conversion of MACR-CoA to 3-hydroxy-isobutyryl-CoA
Inputs: H2O + MACR-CoA
Outputs: 3-hydroxy-isobutyryl-CoA
Location: mitochondrial matrix
Catalyst: LOC18047104, enoyl-CoA hydratase activity (EC 4.2.1.17)
Where:
  3-hydroxy-isobutyryl-CoA = 3-hydroxy-2-methylpropanoyl-CoA
Next: step 5

Step 5: Conversion of 3-hydroxy-isobutyryl-CoA to 3-hydroxy-isobutyrate
Inputs: H2O + 3-hydroxy-isobutyryl-CoA
Outputs: 3-hydroxy-isobutyrate + CoA-SH
Location: mitochondrial matrix
Catalyst: LOC18054282, 3-hydroxyisobutyryl-CoA hydrolase activity (EC 3.1.2.4)
Where:
  3-hydroxy-isobutyrate = 3-hydroxyisobutyric acid
Next: step 6

Step 6: Conversion of 3-hydroxy-isobutyrate to methylmalonate-semialdehyde
Inputs: 3-hydroxy-isobutyrate + NAD+
Outputs: NADH + methylmalonate-semialdehyde
Location: mitochondrial matrix
Catalyst: LOC18051766 [mitochondrial inner membrane], 3-hydroxyisobutyrate dehydrogenase activity (EC 1.1.1.31)
Where:
  methylmalonate-semialdehyde = (S)-methylmalonate semialdehyde
Next: step 7

Step 7: Conversion of methylmalonate-semialdehyde to Propionyl-CoA
Inputs: methylmalonate-semialdehyde + CoA-SH + NAD+
Outputs: PROP-CoA + CO2 + NADH
Location: mitochondrial matrix
Catalyst: Homologues of Methylmalonate-semialdehyde dehydrogenase, methylmalonate-semialdehyde dehydrogenase (acylating, NAD+) activity (EC 1.2.1.27)
Where:
  PROP-CoA = propionyl-CoA(4-)
  Homologues of Methylmalonate-semialdehyde dehydrogenase = any of LOC18034172, LOC18036581, LOC18035305

Genes (16): LOC18034050, LOC18034172, LOC18034431, LOC18034587, LOC18035105, LOC18035254, LOC18035305, LOC18036581, LOC18040648, LOC18041156, LOC18041601, LOC18041621, LOC18047104, LOC18050489, LOC18051766, LOC18054282